Organism: Cetobacterium somerae CS2105-BJ, genome GCF_022430525.1 (Fusobacteriota); 2 of 6 orthologous groups of one pathway present.

- PpsA, Phosphoenolpyruvate synthase/pyruvate phosphate dikinase (COG0574; EC 2.7.9.1;EC 2.7.9.2): MKD34_RS02290 (WP_240219548.1, 856 aa)
  pyruvate + phosphate + ATP = phosphoenolpyruvate + AMP + diphosphate + H(+); pyruvate + ATP + H2O = phosphoenolpyruvate + AMP + phosphate + 2 H(+)
- FbpC, Fructose-1,6-bisphosphatase (COG3855; EC 3.1.3.11): MKD34_RS02295 (WP_240219549.1, 628 aa)
  beta-D-fructose 1,6-bisphosphate + H2O = beta-D-fructose 6-phosphate + phosphate
Not found in this genome: PckA (COG1866), PckG (COG1274), Fbp (COG0158), SuhB (COG0483)

Pathway or system: Gluconeogenesis.
